Propanoate degradation in Actinomycetospora succinea

Class: Organic acid metabolism. Proteins placed by automatic annotation (unreviewed entries).

Member: aconitate hydratase (EC 4.2.1.3). Genes: EV188_108204 (A0A4R6V0J1)
  citrate = D-threo-isocitrate [RHEA:10336]
Member: 3-isopropylmalate dehydratase (EC 4.2.1.33). Genes: leuC (EV188_101751, A0A4R6VNP7)
  (2R,3S)-3-isopropylmalate = (2S)-2-isopropylmalate [RHEA:32287]
